A KEGG organism pathway
Organism: Streptomyces fodineus (Prokaryotes > Bacteria > Actinomycetota > Streptomyces)
Derived from the reference map by orthology, which does not show that the pathway is active here.

Reactions
- L-Glutamate => L-Glutamyl 5-phosphate. ATP + L-Glutamate <=> ADP + L-Glutamyl 5-phosphate (R00239, EC 2.7.2.11). Catalysed by glutamate 5-kinase: BFF78_28045.
- L-Glutamyl 5-phosphate => L-Glutamate 5-semialdehyde. L-Glutamate 5-semialdehyde + Orthophosphate + NADP+ <=> L-Glutamyl 5-phosphate + NADPH + H+ (R03313, EC 1.2.1.41). Catalysed by glutamate-5-semialdehyde dehydrogenase: BFF78_28055.

Name of this pathway: Carbapenem biosynthesis - Streptomyces fodineus
KEGG pathway spun00332
Class: Metabolism > Biosynthesis of other secondary metabolites
